UMP biosynthesis via de novo pathway in Enterococcus faecium DO

Class: Pyrimidine metabolism. Proteins placed by automatic annotation (unreviewed entries).

Sub-pathway: (S)-dihydroorotate from bicarbonate
Step 1 of 3: carbamoyl-phosphate synthase (glutamine-hydrolyzing) (EC 6.3.5.5); glutaminase (EC 3.5.1.2). Genes: carA (HMPREF0351_11352, Q3XYF6)
  hydrogencarbonate + L-glutamine + 2 ATP + H2O = carbamoyl phosphate + L-glutamate + 2 ADP + phosphate + 2 H(+) [RHEA:18633]
  L-glutamine + H2O = L-glutamate + NH4(+) [RHEA:15889]
Step 1 of 3: carbamoyl-phosphate synthase (glutamine-hydrolyzing) (EC 6.3.5.5); carbamoyl-phosphate synthase (ammonia) (EC 6.3.4.16). Genes: carB (HMPREF0351_11353, Q3XYF5)
  hydrogencarbonate + L-glutamine + 2 ATP + H2O = carbamoyl phosphate + L-glutamate + 2 ADP + phosphate + 2 H(+) [RHEA:18633]
  hydrogencarbonate + NH4(+) + 2 ATP = carbamoyl phosphate + 2 ADP + phosphate + 2 H(+) [RHEA:18029]
Step 2 of 3: aspartate carbamoyltransferase (EC 2.1.3.2). Genes: pyrB (HMPREF0351_11350, Q3XYF8)
  carbamoyl phosphate + L-aspartate = N-carbamoyl-L-aspartate + phosphate + H(+) [RHEA:20013]
Step 3 of 3: dihydroorotase (EC 3.5.2.3). Genes: pyrC (HMPREF0351_11351, Q3XYF7)
  (S)-dihydroorotate + H2O = N-carbamoyl-L-aspartate + H(+) [RHEA:24296]

Sub-pathway: orotate from (S)-dihydroorotate (NAD(+) route)
Step 1 of 1: dihydroorotate dehydrogenase (NAD(+)) (EC 1.3.1.14). Genes: pyrD (HMPREF0351_11355, Q3XYF3)
  (S)-dihydroorotate + NAD(+) = orotate + NADH + H(+) [RHEA:13513]
  (S)-dihydroorotate + A = orotate + AH2 [RHEA:18073]

Sub-pathway: UMP from orotate
Step 1 of 2: orotate phosphoribosyltransferase (EC 2.4.2.10). Genes: pyrE (HMPREF0351_11357, Q3XYF1)
  orotidine 5'-phosphate + diphosphate = orotate + 5-phospho-alpha-D-ribose 1-diphosphate [RHEA:10380]
Step 2 of 2: orotidine-5'-phosphate decarboxylase (EC 4.1.1.23). Genes: pyrF (HMPREF0351_11356, Q3XYF2)
  orotidine 5'-phosphate + H(+) = UMP + CO2 [RHEA:11596]

Not placed at a step:
Member: dihydroorotate oxidase (fumarate) (EC 1.3.98.1). Genes: pyrD2 (HMPREF0351_11431, I3U217)
  (S)-dihydroorotate + fumarate = orotate + succinate [RHEA:30059]
Other members. Genes: pyrK (HMPREF0351_11354, Q3XYF4)
